A KEGG organism pathway
Organism: Pseudoalteromonas arctica (Prokaryotes > Bacteria > other Gammaproteobacteria > Pseudoalteromonas)
Genes are placed on KEGG's reference pathway by orthology. The organism may not use every step.

[Reaction sequence 1]
1) L-Arginine => Agmatine. L-Arginine <=> Agmatine + CO2 (R00566, EC 4.1.1.19). Catalysed by arginine decarboxylase: speA (PARC_a2634), speA (PARC_a3745), ldcC (PARC_a1340).
2) Agmatine => Putrescine. Agmatine + H2O <=> Putrescine + Urea (R01157, EC 3.5.3.11). Catalysed by agmatinase: speB (PARC_b0486), speB (PARC_a2632).
3) New starting compound: S-Adenosyl-L-methionine => S-Adenosylmethioninamine. S-Adenosyl-L-methionine + H+ <=> S-Adenosylmethioninamine + CO2 (R00178, EC 4.1.1.50). Catalysed by S-adenosylmethionine decarboxylase: speD (PARC_a0270).
4) S-Adenosylmethioninamine + Putrescine => Spermidine. S-Adenosylmethioninamine + Putrescine <=> 5'-Methylthioadenosine + Spermidine (R01920, EC 2.5.1.16). Catalysed by spermidine synthase: speE (PARC_a0042), speE (PARC_b0074), speE (PARC_a3746), PARC_a2083, PARC_a0187.

[Reaction sequence 2]
1) L-Glutamate => L-Glutamyl 5-phosphate. ATP + L-Glutamate <=> ADP + L-Glutamyl 5-phosphate (R00239, EC 2.7.2.11). Catalysed by glutamate 5-kinase: proB (PARC_a3630), proB (PARC_a0900).
2) L-Glutamyl 5-phosphate => L-Glutamate 5-semialdehyde. L-Glutamate 5-semialdehyde + Orthophosphate + NADP+ <=> L-Glutamyl 5-phosphate + NADPH + H+ (R03313, EC 1.2.1.41). Catalysed by glutamate-5-semialdehyde dehydrogenase: proA (PARC_a3629).
3) L-Glutamate 5-semialdehyde <=> (S)-1-Pyrroline-5-carboxylate. L-Glutamate 5-semialdehyde <=> (S)-1-Pyrroline-5-carboxylate + H2O (R03314). Non-enzymatic.
4) (S)-1-Pyrroline-5-carboxylate <=> L-Proline. L-Proline + NADP+ <=> (S)-1-Pyrroline-5-carboxylate + NADPH + H+ (R01251, EC 1.5.1.2). Catalysed by pyrroline-5-carboxylate reductase: proC (PARC_a3410).

[Reaction sequence 3]
1) L-Proline => (S)-1-Pyrroline-5-carboxylate. L-Proline + Quinone <=> (S)-1-Pyrroline-5-carboxylate + Hydroquinone (R01253, EC 1.5.5.2). Catalysed by RHH-type transcriptional regulator, proline utilization regulon repressor / proline dehydrogenase / delta 1-pyrroline-5-carboxylate dehydrogenase: putA (PARC_a0970).
2) (S)-1-Pyrroline-5-carboxylate <=> L-Glutamate 5-semialdehyde. L-Glutamate 5-semialdehyde <=> (S)-1-Pyrroline-5-carboxylate + H2O (R03314). Non-enzymatic.
3) L-Glutamate 5-semialdehyde => L-Glutamate. L-Glutamate 5-semialdehyde + NADP+ + H2O <=> L-Glutamate + NADPH + H+ (R13148, EC 1.2.1.88). Catalysed by RHH-type transcriptional regulator, proline utilization regulon repressor / proline dehydrogenase / delta 1-pyrroline-5-carboxylate dehydrogenase: putA.

[Reaction sequence 4 (genes listed for only part of it)]
1) L-Arginine => N2-Succinyl-L-arginine. Succinyl-CoA + L-Arginine <=> CoA + N2-Succinyl-L-arginine (R00832, EC 2.3.1.109). Catalysed by arginine N-succinyltransferase: astA (PARC_a0265), astA (PARC_b0659).
2) N2-Succinyl-L-arginine => N2-Succinyl-L-ornithine. N2-Succinyl-L-arginine + 2 H2O <=> N2-Succinyl-L-ornithine + CO2 + 2 Ammonia (R04189, EC 3.5.3.23). Catalysed by succinylarginine dihydrolase: astB (PARC_b0217).
3) N2-Succinyl-L-ornithine => N-Succinyl-L-glutamate 5-semialdehyde. Reaction R04217. No gene is listed for this step.
4) N-Succinyl-L-glutamate 5-semialdehyde => N-Succinyl-L-glutamate. N-Succinyl-L-glutamate 5-semialdehyde + NAD+ + H2O <=> N-Succinyl-L-glutamate + NADH + H+ (R05049, EC 1.2.1.71). Catalysed by succinylglutamic semialdehyde dehydrogenase: astD (PARC_a0266), astD (PARC_b0658).
5) N-Succinyl-L-glutamate => L-Glutamate. N-Succinyl-L-glutamate + H2O <=> L-Glutamate + Succinate (R00411, EC 3.5.1.96). Catalysed by succinylglutamate desuccinylase: astE (PARC_a1889).

[Reaction sequence 5 (genes listed for only part of it)]
1) Putrescine => N-Acetylputrescine. Reaction R01156. No gene is listed for this step.
2) N-Acetylputrescine => N4-Acetylaminobutanal. N-Acetylputrescine + H2O + Oxygen <=> N4-Acetylaminobutanal + Ammonia + Hydrogen peroxide (R04025, EC 1.4.3.4). Catalysed by monoamine oxidase: PARC_a1657.
3) N4-Acetylaminobutanal => 4-Acetamidobutanoate. N4-Acetylaminobutanal + NAD+ + H2O <=> 4-Acetamidobutanoate + NADH + H+ (R05050, EC 1.2.1.3). Catalysed by aldehyde dehydrogenase (NAD+): PARC_a1585.
4) 4-Acetamidobutanoate => 4-Aminobutanoate. Reaction R01987. No gene is listed for this step.

[Further reactions]
* (S)-1-Pyrroline-5-carboxylate <=> L-Proline. L-Proline + NAD+ <=> (S)-1-Pyrroline-5-carboxylate + NADH + H+ (R01248, EC 1.5.1.2). Catalysed by pyrroline-5-carboxylate reductase: proC.
* 4-Guanidinobutanamide => 4-Guanidinobutanoate. 4-Guanidinobutanamide + H2O <=> 4-Guanidinobutanoate + Ammonia (R03180, EC 3.5.1.4). Catalysed by amidase: PARC_b0286, gatA (PARC_b0642).
* N-Carbamoylputrescine => Putrescine. N-Carbamoylputrescine + H2O <=> Putrescine + CO2 + Ammonia (R01152, EC 3.5.1.53). Catalysed by N-carbamoylputrescine amidase: aguB (PARC_a2462).
* 4-Aminobutyraldehyde => 4-Aminobutanoate. 4-Aminobutyraldehyde + NADP+ + H2O <=> 4-Aminobutanoate + NADPH + H+ (R01986, EC 1.2.1.3). Catalysed by aldehyde dehydrogenase (NAD+): PARC_a1585.
* 4-Aminobutyraldehyde => 4-Aminobutanoate. 4-Aminobutyraldehyde + NAD+ + H2O <=> 4-Aminobutanoate + NADH + H+ (R02549, EC 1.2.1.3). Catalysed by aldehyde dehydrogenase (NAD+): PARC_a1585.
* L-Glutamate 5-semialdehyde => L-Glutamate. L-Glutamate 5-semialdehyde + NAD+ + H2O <=> L-Glutamate + NADH + H+ (R00245, EC 1.2.1.88). Catalysed by RHH-type transcriptional regulator, proline utilization regulon repressor / proline dehydrogenase / delta 1-pyrroline-5-carboxylate dehydrogenase: putA.
* (S)-1-Pyrroline-5-carboxylate => L-Glutamate. (S)-1-Pyrroline-5-carboxylate + NAD+ + 2 H2O <=> L-Glutamate + NADH + H+ (R00707, EC 1.2.1.88). Catalysed by RHH-type transcriptional regulator, proline utilization regulon repressor / proline dehydrogenase / delta 1-pyrroline-5-carboxylate dehydrogenase: putA.
* L-1-Pyrroline-3-hydroxy-5-carboxylate => Hydroxyproline. Hydroxyproline + NAD+ <=> L-1-Pyrroline-3-hydroxy-5-carboxylate + NADH + H+ (R03291, EC 1.5.1.2). Catalysed by pyrroline-5-carboxylate reductase: proC.
* L-1-Pyrroline-3-hydroxy-5-carboxylate => Hydroxyproline. Hydroxyproline + NADP+ <=> L-1-Pyrroline-3-hydroxy-5-carboxylate + NADPH + H+ (R03293, EC 1.5.1.2). Catalysed by pyrroline-5-carboxylate reductase: proC.
* L-4-Hydroxyglutamate semialdehyde => L-erythro-4-Hydroxyglutamate. L-erythro-4-Hydroxyglutamate + NADH + H+ <=> L-4-Hydroxyglutamate semialdehyde + NAD+ + H2O (R05051, EC 1.2.1.88). Catalysed by RHH-type transcriptional regulator, proline utilization regulon repressor / proline dehydrogenase / delta 1-pyrroline-5-carboxylate dehydrogenase: putA.
* L-erythro-4-Hydroxyglutamate => (4R)-4-Hydroxy-2-oxoglutarate. L-erythro-4-Hydroxyglutamate + 2-Oxoglutarate <=> (4R)-4-Hydroxy-2-oxoglutarate + L-Glutamate (R05052, EC 2.6.1.1). Catalysed by aspartate aminotransferase: aspC (PARC_a2817).
* L-1-Pyrroline-3-hydroxy-5-carboxylate => L-erythro-4-Hydroxyglutamate. L-1-Pyrroline-3-hydroxy-5-carboxylate + NAD+ + 2 H2O <=> L-erythro-4-Hydroxyglutamate + NADH + H+ (R04444, EC 1.2.1.88). Catalysed by RHH-type transcriptional regulator, proline utilization regulon repressor / proline dehydrogenase / delta 1-pyrroline-5-carboxylate dehydrogenase: putA.
* L-1-Pyrroline-3-hydroxy-5-carboxylate => L-erythro-4-Hydroxyglutamate. L-1-Pyrroline-3-hydroxy-5-carboxylate + NADP+ + 2 H2O <=> L-erythro-4-Hydroxyglutamate + NADPH + H+ (R04445, EC 1.2.1.88). Catalysed by RHH-type transcriptional regulator, proline utilization regulon repressor / proline dehydrogenase / delta 1-pyrroline-5-carboxylate dehydrogenase: putA.

The pathway described above: Arginine and proline metabolism - Pseudoalteromonas arctica
KEGG pathway part00330
Class: Metabolism > Amino acid metabolism

[Modules complete in this genome]
* Polyamine biosynthesis, arginine => agmatine => putrescine => spermidine (M00133)
* Proline biosynthesis, glutamate => proline (M00015)
* Proline degradation, proline => glutamate (M00970)
